Pathway: Galactose metabolism - Desulfovibrio sp. G11
KEGG pathway def00052
Organism: Desulfovibrio sp. G11 (Prokaryotes > Bacteria > Thermodesulfobacteriota > Desulfovibrio)
The steps and any description are KEGG's general ones. This genome's genes are matched to them by orthology.
Class: Metabolism > Carbohydrate metabolism

## Reactions
- UDP-alpha-D-galactose <=> UDP-glucose. UDP-glucose <=> UDP-alpha-D-galactose (R00291, EC 5.1.3.2). Catalysed by UDP-glucose 4-epimerase: CNY67_01870, galE (CNY67_02405).
- D-Tagatose 6-phosphate <=> D-Tagatose 1,6-bisphosphate. D-Tagatose 6-phosphate + ATP <=> D-Tagatose 1,6-bisphosphate + ADP (R03236, EC 2.7.1.11). Catalysed by 6-phosphofructokinase 1: CNY67_06185.
- D-Tagatose 6-phosphate <=> D-Tagatose 1,6-bisphosphate. CTP + D-Tagatose 6-phosphate <=> CDP + D-Tagatose 1,6-bisphosphate (R03237, EC 2.7.1.11). Catalysed by 6-phosphofructokinase 1: CNY67_06185.
- D-Tagatose 6-phosphate <=> D-Tagatose 1,6-bisphosphate. UTP + D-Tagatose 6-phosphate <=> UDP + D-Tagatose 1,6-bisphosphate (R03238, EC 2.7.1.11). Catalysed by 6-phosphofructokinase 1: CNY67_06185.
- D-Tagatose 6-phosphate <=> D-Tagatose 1,6-bisphosphate. ITP + D-Tagatose 6-phosphate <=> IDP + D-Tagatose 1,6-bisphosphate (R03239, EC 2.7.1.11). Catalysed by 6-phosphofructokinase 1: CNY67_06185.
- alpha-D-Glucose <=> alpha-D-Glucose 6-phosphate. ATP + alpha-D-Glucose <=> ADP + alpha-D-Glucose 6-phosphate (R01786, EC 2.7.1.2). Catalysed by glucokinase: CNY67_09110.
- D-Glucose 1-phosphate <=> UDP-glucose. UTP + D-Glucose 1-phosphate <=> Diphosphate + UDP-glucose (R00289, EC 2.7.7.9). Catalysed by UTP--glucose-1-phosphate uridylyltransferase: galU (CNY67_04180).
- D-Glucose 1-phosphate <=> alpha-D-Glucose 6-phosphate (R00959, EC 5.4.2.2). Catalysed by phosphoglucomutase: CNY67_07810.
